Pyrimidine metabolism in Bacillus kribbensis DSM 17871
Subsystem of EMBL GEMs Bacillus kribbensis DSM 17871, a genome-scale metabolic model of Bacillus kribbensis DSM 17871. It holds 4 reactions and 4 genes.
The model file names no subsystems; reactions are grouped by the subsystem or pathway that their identifiers have in BiGG, VMH, KEGG or MetaCyc, so a group may be only a fragment of its pathway.

1. DCMP deaminase (DCMPDA), EC 3.5.4.12
   DCMP + H+ + H2O ⇌ DUMP + Ammonium  (cytosol)
   Genes: WP_026693934.1

2. Pyrimidine-nucleoside phosphorylase (cytosine) (PYNP1), EC 2.4.2.2
   Cytosine + Alpha-D-Ribose 1-phosphate → Cytidine + Phosphate  (cytosol)
   Genes: WP_026694757.1

3. ITP:cytidine 5'-phosphotransferase (ITCY), EC 2.7.1.48
   Cytidine + ITP → CMP + H+ + IDP  (cytosol)
   Genes: WP_026693829.1

4. Uridine kinase (ITP:Uridine) (URIK3), EC 2.7.1.48
   ITP + Uridine → H+ + IDP + UMP  (cytosol)
   Genes: WP_026693110.1 or WP_026693829.1